A6HXK7
Organism: Rattus norvegicus (translated from human by orthology)
Identifier: A6HXK7

Regulation collected from pathway and interaction resources:
1. E2f4 regulates transcription of A6HXK7 [HTRIdb; PMID 17531812]